Pathway: Aminoacyl-tRNA biosynthesis - Truepera radiovictrix
KEGG pathway tra00970
Organism: Truepera radiovictrix (Prokaryotes > Bacteria > Deinococcota > Truepera)
Genes are placed on KEGG's reference pathway by orthology. The organism may not use every step.
Class: Genetic Information Processing > Translation

[Reactions]
* L-Asparaginyl-tRNA(Asn) => L-Aspartyl-tRNA(Asn). L-Asparaginyl-tRNA(Asn) + L-Glutamate + Orthophosphate + ADP <=> L-Aspartyl-tRNA(Asn) + L-Glutamine + ATP + H2O (R04212, EC 6.3.5.6). Catalysed by aspartyl-tRNA(Asn)/glutamyl-tRNA(Gln) amidotransferase subunit A: Trad_1165; aspartyl-tRNA(Asn)/glutamyl-tRNA(Gln) amidotransferase subunit B: Trad_0341; aspartyl-tRNA(Asn)/glutamyl-tRNA(Gln) amidotransferase subunit C: Trad_1714.
* Glutaminyl-tRNA => L-Glutamyl-tRNA(Gln). Glutaminyl-tRNA + L-Glutamate + Orthophosphate + ADP <=> L-Glutamyl-tRNA(Gln) + L-Glutamine + ATP + H2O (R03905, EC 6.3.5.7). Catalysed by aspartyl-tRNA(Asn)/glutamyl-tRNA(Gln) amidotransferase subunit A: Trad_1165; aspartyl-tRNA(Asn)/glutamyl-tRNA(Gln) amidotransferase subunit B: Trad_0341; aspartyl-tRNA(Asn)/glutamyl-tRNA(Gln) amidotransferase subunit C: Trad_1714.
* L-Glutamate => L-Glutamyl-tRNA(Glu). tRNA(Glu) + L-Glutamate + ATP <=> L-Glutamyl-tRNA(Glu) + Diphosphate + AMP (R05578, EC 6.1.1.17). Catalysed by glutamyl-tRNA synthetase: Trad_1283, Trad_1999.

[Other genes on the map]
* Trad_R0001: tRNA-Ala [K14218]
* Trad_R0029: tRNA-Ala [K14218]
* Trad_R0034: tRNA-Ala [K14218]
* Trad_R0002: tRNA-Arg [K14219]
* Trad_R0020: tRNA-Arg [K14219]
* Trad_R0026: tRNA-Arg [K14219]
* Trad_R0033: tRNA-Arg [K14219]
* Trad_R0006: tRNA-Asn [K14220]
* Trad_R0036: tRNA-Asp [K14221]
* Trad_R0049: tRNA-Asp [K14221]
* Trad_R0031: tRNA-Cys [K14222]
* Trad_R0022: tRNA-Gln [K14223]
* Trad_R0042: tRNA-Gln [K14223]
* Trad_R0013: tRNA-Glu [K14224]
* Trad_R0011: tRNA-Gly [K14225]
* Trad_R0044: tRNA-Gly [K14225]
* Trad_R0048: tRNA-Gly [K14225]
* Trad_R0017: tRNA-His [K14226]
* Trad_R0053: tRNA-Ile [K14227]
* Trad_R0016: tRNA-Leu [K14228]
* Trad_R0023: tRNA-Leu [K14228]
* Trad_R0024: tRNA-Leu [K14228]
* Trad_R0032: tRNA-Leu [K14228]
* Trad_R0040: tRNA-Leu [K14228]
* Trad_R0012: tRNA-Lys [K14229]
* Trad_R0052: tRNA-Lys [K14229]
* Trad_R0007: tRNA-Met [K14230]
* Trad_R0008: tRNA-Met [K14230]
* Trad_R0027: tRNA-Met [K14230]
* Trad_R0037: tRNA-Phe [K14231]
* Trad_R0021: tRNA-Pro [K14232]
* Trad_R0028: tRNA-Pro [K14232]
* Trad_R0047: tRNA-Pro [K14232]
* Trad_R0018: tRNA-Ser [K14233]
* Trad_R0019: tRNA-Ser [K14233]
* Trad_R0035: tRNA-Ser [K14233]
* Trad_R0050: tRNA-Ser [K14233]
* Trad_R0038: tRNA-Thr [K14234]
* Trad_R0043: tRNA-Thr [K14234]
* Trad_R0046: tRNA-Thr [K14234]
* Trad_R0041: tRNA-Trp [K14235]
* Trad_R0045: tRNA-Tyr [K14236]
* Trad_R0014: tRNA-Val [K14237]
* Trad_R0030: tRNA-Val [K14237]
* Trad_R0051: tRNA-Val [K14237]
* Trad_0366: glutamyl-tRNA(Gln) amidotransferase,
